Complex: Predicted complex EEIG2-PRDM5-ZBTB4
Organism: Homo sapiens
Complex Portal accession: CPX-11164

Components:
- EEIG2 (EEIG family member 2, UniProt Q5T8I3)
- PRDM5 (PR domain zinc finger protein 5, UniProt Q9NQX1)
- ZBTB4 (Zinc finger and BTB domain-containing protein 4, UniProt Q9P1Z0)

hu.MAP: huMAP3_04849.1
Evidence: machine learning method evidence used in automatic assertion (ECO:0008004)